Organism: Kumtagia ephedrae. Proteins placed by automatic annotation (unreviewed entries).

Sub-pathway: L-valine from pyruvate
Step 1 of 4: acetolactate synthase (EC 2.2.1.6). Genes: C7I84_26270 (A0A2P7RR46), C7I84_26285 (A0A2P7RR49)
  2 pyruvate + H(+) = (2S)-2-acetolactate + CO2 [RHEA:25249]
Step 2 of 4: ketol-acid reductoisomerase (NADP(+)) (EC 1.1.1.86); ketol-acid reductoisomerase [NAD(P)(+)] (EC 1.1.1.383). Genes: ilvC (C7I84_22250, A0A2P7S032)
  (2R)-2,3-dihydroxy-3-methylbutanoate + NADP(+) = (2S)-2-acetolactate + NADPH + H(+) [RHEA:22068]
  (2R,3R)-2,3-dihydroxy-3-methylpentanoate + NADP(+) = (S)-2-ethyl-2-hydroxy-3-oxobutanoate + NADPH + H(+) [RHEA:13493]
Step 3 of 4: dihydroxy-acid dehydratase (EC 4.2.1.9). Genes: ilvD (C7I84_03955, A0A2P7SQU5)
  (2R)-2,3-dihydroxy-3-methylbutanoate = 3-methyl-2-oxobutanoate + H2O [RHEA:24809]
  (2R,3R)-2,3-dihydroxy-3-methylpentanoate = (S)-3-methyl-2-oxopentanoate + H2O [RHEA:27694]
Step 4 of 4: branched-chain-amino-acid transaminase (EC 2.6.1.42). Genes: ilvE (C7I84_11430, A0A2P7SDL5)
  L-valine + 2-oxoglutarate = 3-methyl-2-oxobutanoate + L-glutamate [RHEA:24813]
  L-isoleucine + 2-oxoglutarate = (S)-3-methyl-2-oxopentanoate + L-glutamate [RHEA:24801]
  L-leucine + 2-oxoglutarate = 4-methyl-2-oxopentanoate + L-glutamate [RHEA:18321]

Pathway: L-valine biosynthesis (amino-acid biosynthesis) in Kumtagia ephedrae.
